# External stimuli response > toxic compounds > arsenic

Organism: Trochodendron aralioides
Source: MapMan bin assignment (PLAZA 5.0)

External stimuli response > toxic compounds > arsenic > arsenate reductase (ACR2) (2):
TAR369G1149 TAR633G0596

External stimuli response > toxic compounds > arsenic > arsenate reductase (HAC) (3):
- TAR381G0157
- TAR381G1415
- TAR625G1480

External stimuli response > toxic compounds > arsenic > glutathione-mediated detoxification (9):
TAR365G0343 TAR369G0646 TAR633G0594 TAR633G2393 TAR636G1356 TAR636G1936 TAR636G2373 TAR636G2937 TAR636G3334

External stimuli response > toxic compounds > arsenic > vacuolar sequestration (2):
- TAR626G0214
- TAR624G0188

Identifier: 26.7.2
Parent bin: External stimuli response > toxic compounds
Child terms with annotated genes: External stimuli response > toxic compounds > arsenic > arsenate reductase (ACR2) (2); External stimuli response > toxic compounds > arsenic > arsenate reductase (HAC) (3); External stimuli response > toxic compounds > arsenic > glutathione-mediated detoxification (9); External stimuli response > toxic compounds > arsenic > vacuolar sequestration (2)
